A KEGG organism pathway
Organism: Rhipicephalus microplus (southern cattle tick) (Eukaryotes > Animals > other Arthropods > Chelicerates)
The steps and any description are KEGG's general ones. This genome's genes are matched to them by orthology.

Reactions
  2-Oxo-3-hydroxy-4-phosphobutanoate <=> O-Phospho-4-hydroxy-L-threonine. O-Phospho-4-hydroxy-L-threonine + 2-Oxoglutarate <=> 2-Oxo-3-hydroxy-4-phosphobutanoate + L-Glutamate (R05085, EC 2.6.1.52). Catalysed by phosphoserine aminotransferase: 119172239.
  Pyridoxine phosphate => Pyridoxal phosphate. Pyridoxine phosphate + Oxygen <=> Hydrogen peroxide + Pyridoxal phosphate (R00278, EC 1.4.3.5). Catalysed by pyridoxamine 5'-phosphate oxidase: 119188218.
  Pyridoxal => Pyridoxal phosphate. ATP + Pyridoxal <=> ADP + Pyridoxal phosphate (R00174, EC 2.7.1.35). Catalysed by pyridoxine kinase: 119174862, 119177278.
  Pyridoxal phosphate => Pyridoxal. Pyridoxal phosphate + H2O <=> Pyridoxal + Orthophosphate (R00173, EC 3.1.3.74). Catalysed by pyridoxal phosphate phosphatase PHOSPHO2: 119159588.
  Pyridoxine <=> Pyridoxal. Pyridoxine + Oxygen <=> Pyridoxal + Hydrogen peroxide (R01711, EC 1.4.3.5). Catalysed by pyridoxamine 5'-phosphate oxidase: 119188218.
  Pyridoxine => Pyridoxine phosphate. ATP + Pyridoxine <=> ADP + Pyridoxine phosphate (R01909, EC 2.7.1.35). Catalysed by pyridoxine kinase: 119174862, 119177278.
  Pyridoxine phosphate => Pyridoxine. Pyridoxine + Orthophosphate <=> Pyridoxine phosphate + H2O (R01911, EC 3.1.3.74). Catalysed by pyridoxal phosphate phosphatase PHOSPHO2: 119159588.
  Pyridoxamine phosphate => Pyridoxal phosphate. Pyridoxamine phosphate + H2O + Oxygen <=> Pyridoxal phosphate + Ammonia + Hydrogen peroxide (R00277, EC 1.4.3.5). Catalysed by pyridoxamine 5'-phosphate oxidase: 119188218.
  Pyridoxamine <=> Pyridoxal. Pyridoxamine + H2O + Oxygen <=> Pyridoxal + Ammonia + Hydrogen peroxide (R01710, EC 1.4.3.5). Catalysed by pyridoxamine 5'-phosphate oxidase: 119188218.
  Pyridoxamine => Pyridoxamine phosphate. ATP + Pyridoxamine <=> ADP + Pyridoxamine phosphate (R02493, EC 2.7.1.35). Catalysed by pyridoxine kinase: 119174862, 119177278.
  Pyridoxamine phosphate => Pyridoxamine. Pyridoxamine + Orthophosphate <=> Pyridoxamine phosphate + H2O (R02494, EC 3.1.3.74). Catalysed by pyridoxal phosphate phosphatase PHOSPHO2: 119159588.

This pathway is Vitamin B6 metabolism - Rhipicephalus microplus (southern cattle tick).
KEGG pathway rmp00750
Class: Metabolism > Metabolism of cofactors and vitamins
